EMBL GEMs Gordonia sihwensis NBRC 108236: Transport, extracellular
Organism: Gordonia sihwensis NBRC 108236
25 reactions and 19 genes.
The model file names no subsystems; reactions are grouped by the subsystem or pathway that their identifiers have in BiGG, VMH, KEGG or MetaCyc, so a group may be only a fragment of its pathway.

1. 4 aminobutyrate reversible transport in via proton symport
   4-Aminobutanoate [extracellular space] + H+ [extracellular space] ⇌ 4-Aminobutanoate [cytosol] + H+ [cytosol]
   Genes: WP_006897594.1

2. Acetaldehyde reversible transport
   Acetaldehyde [extracellular space] ⇌ Acetaldehyde [cytosol]
   Genes: none (spontaneous)

3. N-acetylneuraminate proton symport
   N-Acetylneuraminate [extracellular space] + H+ [extracellular space] → N-Acetylneuraminate [cytosol] + H+ [cytosol]
   Genes: WP_006894178.1

4. L arganine reversible transport via proton symport
   L-Arginine [extracellular space] + H+ [extracellular space] → L-Arginine [cytosol] + H+ [cytosol]
   Genes: WP_006895566.1

5. Benzoate transport (diffusion)
   Benzoate [extracellular space] ⇌ Benzoate [cytosol]
   Genes: none (spontaneous)

6. Choline transport via proton symport
   Choline [extracellular space] + H+ [extracellular space] ⇌ Choline [cytosol] + H+ [cytosol]

7. CO2 transporter via diffusion
   CO2 [extracellular space] ⇌ CO2 [cytosol]
   Genes: none (spontaneous)

8. Ethanolamine transport via diffusion  extracellular
   Ethanolamine [extracellular space] ⇌ Ethanolamine [cytosol]

9. Guanine reversible transport via proton symport
   Guanine [extracellular space] + H+ [extracellular space] → Guanine [cytosol] + H+ [cytosol]
   Genes: WP_006894586.1

10. H2O transport via diffusion
   H2O [extracellular space] ⇌ H2O [cytosol]
   Genes: WP_006897555.1 (can also be spontaneous)

11. H2St
   Hydrogen sulfide [extracellular space] ⇌ Hydrogen sulfide [cytosol]
   Genes: none (spontaneous)

12. Hypoxanthine reversible transport via proton symport
   H+ [extracellular space] + Hypoxanthine [extracellular space] → H+ [cytosol] + Hypoxanthine [cytosol]
   Genes: WP_006894586.1

13. Potassium reversible transport  via proton symport
   H+ [extracellular space] + Potassium [extracellular space] → H+ [cytosol] + Potassium [cytosol]
   Genes: WP_006896875.1

14. Sodium proton antiporter  HNA is 11
   Sodium [cytosol] + H+ [extracellular space] → H+ [cytosol] + Sodium [extracellular space]
   Genes: WP_006894765.1 or WP_006896715.1 or WP_006898001.1 or WP_006898004.1 or WP_006898005.1 or WP_006898006.1

15. Ammonia reversible transport
   Ammonium [extracellular space] ⇌ Ammonium [cytosol]
   Genes: WP_006894751.1 or WP_006896675.1 (can also be spontaneous)

16. NO transport (diffusion)
   Nitric oxide [extracellular space] ⇌ Nitric oxide [cytosol]

17. O2 transport  diffusion
   O2 [extracellular space] ⇌ O2 [cytosol]
   Genes: none (spontaneous)

18. Pantothenate reversible transport via proton symport
   H+ [extracellular space] + (R)-Pantothenate [extracellular space] ⇌ H+ [cytosol] + (R)-Pantothenate [cytosol]
   Genes: WP_006896956.1

19. L proline reversible transport via proton symport
   H+ [extracellular space] + L-Proline [extracellular space] ⇌ H+ [cytosol] + L-Proline [cytosol]
   Genes: WP_006894178.1 or WP_006895794.1 or WP_006896500.1

20. Na+/Proline-L symporter
   Sodium [extracellular space] + L-Proline [extracellular space] → Sodium [cytosol] + L-Proline [cytosol]
   Genes: WP_006896500.1

21. Putrescine transport in via proton symport, reversible
   H+ [extracellular space] + Putrescine [extracellular space] → H+ [cytosol] + Putrescine [cytosol]

22. Pyridoxine transport via diffusion
   Pyridoxine [extracellular space] ⇌ Pyridoxine [cytosol]

23. Spermidine transport out via proton antiport
   Spermidine [cytosol] + H+ [extracellular space] → H+ [cytosol] + Spermidine [extracellular space]
   Genes: WP_006894770.1

24. Urea transport via facilitate diffusion
   Urea [extracellular space] ⇌ Urea [cytosol]
   Genes: WP_006896941.1

25. Xanthosine transport in via proton symport
   H+ [extracellular space] + Xanthosine [extracellular space] ⇌ H+ [cytosol] + Xanthosine [cytosol]